External stimuli response > salinity > SOS (Salt Overly Sensitive) signalling pathway > SOS3-SOS2 signalling > calcium-dependent SOS2 activator (SOS3)
Allium sativum, MapMan bin assignment (PLAZA 5.0)

Identifier: 26.6.1.1.1
Parent bin: External stimuli response > salinity > SOS (Salt Overly Sensitive) signalling pathway > SOS3-SOS2 signalling

Genes assigned to this bin (1):
- Asa2G03678
